One subsystem of EMBL GEMs Thermus thermophilus HB8, a genome-scale metabolic model of Thermus thermophilus HB8: 17 reactions and 8 genes.
The model file names no subsystems; reactions are grouped by the subsystem or pathway that their identifiers have in BiGG, VMH, KEGG or MetaCyc, so a group may be only a fragment of its pathway.

- Acetyl-CoA + L-Homoserine <-> CoA + O Acetyl L homoserine in the cytosol. Homoserine O trans acetylase (EC 2.3.1.31), encoded by YP_144025.1 or YP_144026.1.
- Hydrogen sulfide + O Acetyl L homoserine -> Acetate + H+ + L-Homocysteine in the cytosol. O acetylhomoserine  thiol  lyase (EC 2.5.1.49), encoded by YP_144026.1.
- 5-Methyltetrahydrofolate + L-Homocysteine -> H+ + L-Methionine + 5,6,7,8-Tetrahydrofolate in the cytosol. Methionine synthase (EC 2.1.1.13), encoded by YP_143884.1.
- ATP + H2O + L-Methionine -> S-Adenosyl-L-methionine + Phosphate + Diphosphate in the cytosol. Methionine adenosyltransferase (EC 2.5.1.6), encoded by YP_144908.1.
- S-Adenosyl-L-methionine + Cytosine <-> S-Adenosyl-L-homocysteine + H+ + 5-Methylcytosine in the cytosol. Cytosine 5 methyltransferase (EC 2.1.1.37), no gene assigned.
- S-Adenosyl-L-homocysteine + H2O -> Adenine + S-Ribosyl-L-homocysteine in the cytosol. S-adenosylhomocysteine nucleosidase (EC 3.2.2.9), encoded by YP_144816.1.
- S-Ribosyl-L-homocysteine -> 4,5-dihydroxy-2,3-pentanedione + L-Homocysteine in the cytosol. S-ribosylhomocysteine cleavage enzyme (EC 4.4.1.21), encoded by YP_144817.1.
- 4,5-dihydroxy-2,3-pentanedione -> (2R,4S)-2-methyl-2,4-dihydroxydihydrofuran-3-one in the cytosol. 4,5-dihydroxy-2,3-pentanedione cyclization (spontaneous), spontaneous (no gene).
- H2O + (2R,4S)-2-methyl-2,4-dihydroxydihydrofuran-3-one -> (2R,4S)-2-methyl-2,3,3,4-tetrahydroxytetrahydrofuran in the cytosol. (2R,4S)-2-methyl-2,3,3,4-tetrahydroxytetrahydrofuran synthesis (spontaneous), spontaneous (no gene).
- Hydrogen peroxide + L-Methionine -> H2O + L-Methionine Sulfoxide in the cytosol. Methionine oxidation (spontaneous), spontaneous (no gene).
- L-Methionine Sulfoxide + Reduced thioredoxin -> H2O + L-Methionine + Oxidized thioredoxin in the cytosol. L-methionine-S-oxide reductase (EC 1.8.4.14), encoded by YP_145371.1.
- Hydrogen peroxide + L-Methionine -> H2O + L-methionine-R-sulfoxide in the cytosol. Methionine oxidation 2 (spontaneous), spontaneous (no gene).
- L-methionine-R-sulfoxide + Reduced thioredoxin -> H2O + L-Methionine + Oxidized thioredoxin in the cytosol. L-methionine-R-sulfoxide reductase (EC 1.8.4.14), encoded by YP_145371.1.
- L-Homoserine + Succinyl-CoA -> CoA + O-Succinyl-L-homoserine in the cytosol. Homoserine O-succinyltransferase (EC 2.3.1.46), no gene assigned.
- L-Cysteine + O-Succinyl-L-homoserine -> L-Cystathionine + H+ + Succinate in the cytosol. O-succinylhomoserine lyase (L-cysteine) (EC 2.5.1.48), encoded by YP_144026.1.
- L-Cystathionine + H2O -> L-Homocysteine + Ammonium + Pyruvate in the cytosol. Cystathionine b-lyase (EC 4.4.1.8), encoded by YP_144886.1.
- Hydrogen sulfide + O-Succinyl-L-homoserine -> H+ + L-Homocysteine + Succinate in the cytosol. O-succinylhomoserine lyase (H2S) (EC 2.5.1.48), encoded by YP_144026.1.

Subsystem: Methionine Metabolism